A KEGG organism pathway
Organism: Candidatus Nitricoxidivorans perseverans (Prokaryotes > Bacteria > Betaproteobacteria > Nitricoxidivorans)
Genes are placed on KEGG's reference pathway by orthology. The organism may not use every step.

[Genes]
OHM77_05280: peptidylprolyl isomerase [K03767; EC 5.2.1.8]

Name of this pathway: Viral life cycle - HIV-1 - Candidatus Nitricoxidivorans perseverans
KEGG pathway npv03250
Class: Genetic Information Processing > Information processing in viruses
